A KEGG organism pathway
Organism: Streptomyces formicae (Prokaryotes > Bacteria > Actinomycetota > Streptomyces)
The steps and any description are KEGG's general ones. This genome's genes are matched to them by orthology.

[Reaction sequence 1 (genes listed for only part of it)]
Step 1: L-Tyrosine <=> 3-(4-Hydroxyphenyl)pyruvate. L-Tyrosine + 2-Oxoglutarate <=> 3-(4-Hydroxyphenyl)pyruvate + L-Glutamate (R00734, EC 2.6.1.1, 2.6.1.9). Catalysed by aspartate aminotransferase: KY5_4777c; histidinol-phosphate aminotransferase: KY5_0513, KY5_0651, KY5_1773, KY5_2031c, KY5_4004c, KY5_7705c.
Step 2: 3-(4-Hydroxyphenyl)pyruvate => Homogentisate. 3-(4-Hydroxyphenyl)pyruvate + Oxygen <=> Homogentisate + CO2 (R02521, EC 1.13.11.27). Catalysed by 4-hydroxyphenylpyruvate dioxygenase: KY5_3070c.
Step 3: Homogentisate => 4-Maleylacetoacetate. Homogentisate + Oxygen <=> 4-Maleylacetoacetate (R02519, EC 1.13.11.5). Catalysed by homogentisate 1,2-dioxygenase: KY5_1581.
Step 4: 4-Maleylacetoacetate => 4-Fumarylacetoacetate. Reaction R03181. No gene is listed for this step.
Step 5: 4-Fumarylacetoacetate => Acetoacetate + Fumarate. Acetoacetate + Fumarate <=> 4-Fumarylacetoacetate + H2O (R01364, EC 3.7.1.2). Catalysed by fumarylacetoacetase: KY5_4722c.

[Further reactions]
- 3,4-Dihydroxyphenylacetate <=> 2-Hydroxy-5-carboxymethylmuconate semialdehyde. 3,4-Dihydroxyphenylacetate + Oxygen <=> 2-Hydroxy-5-carboxymethylmuconate semialdehyde (R03303, EC 1.13.11.15). Catalysed by 3,4-dihydroxyphenylacetate 2,3-dioxygenase: KY5_2589c.
- 5-Carboxymethyl-2-hydroxymuconate <=> 5-Carboxy-2-oxohept-3-enedioate (R04379, EC 5.3.3.10). Catalysed by 5-carboxymethyl-2-hydroxymuconate isomerase: KY5_2881c.
- L-Tyrosine => 3,4-Dihydroxy-L-phenylalanine. L-Tyrosine + Oxygen <=> 3,4-Dihydroxy-L-phenylalanine + H2O (R00731, EC 1.14.18.1). Catalysed by tyrosinase: KY5_2844c.
- 5,6-Dihydroxyindole => Indole-5,6-quinone. 2 5,6-Dihydroxyindole + Oxygen <=> 2 Indole-5,6-quinone + 2 H2O (R04884, EC 1.14.18.1). Catalysed by tyrosinase: KY5_2844c.
- Tyramine => 4-Hydroxyphenylacetaldehyde. Tyramine + H2O + Oxygen <=> 4-Hydroxyphenylacetaldehyde + Ammonia + Hydrogen peroxide (R02382, EC 1.4.3.21, 1.4.3.4). Catalysed by monoamine oxidase: KY5_4309c; primary-amine oxidase: KY5_6313.
- Maleylpyruvate <=> 3-Fumarylpyruvate (R03868, EC 5.2.1.4). Catalysed by maleylpyruvate isomerase: KY5_1889.
- L-Tyrosine => Dopaquinone. 3,4-Dihydroxy-L-phenylalanine + L-Tyrosine + Oxygen <=> Dopaquinone + 3,4-Dihydroxy-L-phenylalanine + H2O (R02078, EC 1.14.18.1). Catalysed by tyrosinase: KY5_2844c.
- Succinate semialdehyde => Succinate. Succinate semialdehyde + NAD+ + H2O <=> Succinate + NADH + H+ (R00713, EC 1.2.1.16). Catalysed by succinate-semialdehyde dehydrogenase / glutarate-semialdehyde dehydrogenase: KY5_4868, KY5_6645c, KY5_7320c.
- Succinate semialdehyde => Succinate. Succinate semialdehyde + NADP+ + H2O <=> Succinate + NADPH + H+ (R00714, EC 1.2.1.16, 1.2.1.79). Catalysed by succinate-semialdehyde dehydrogenase / glutarate-semialdehyde dehydrogenase: KY5_4868, KY5_6645c, KY5_7320c.
- Dopamine => 3,4-Dihydroxyphenylacetaldehyde. Dopamine + H2O + Oxygen <=> 3,4-Dihydroxyphenylacetaldehyde + Ammonia + Hydrogen peroxide (R04300, EC 1.4.3.21, 1.4.3.4). Catalysed by monoamine oxidase: KY5_4309c; primary-amine oxidase: KY5_6313.
- 3-Methoxytyramine => 3-Methoxy-4-hydroxyphenylacetaldehyde. 3-Methoxytyramine + H2O + Oxygen <=> 3-Methoxy-4-hydroxyphenylacetaldehyde + Hydrogen peroxide + Ammonia (R04890, EC 1.4.3.4). Catalysed by monoamine oxidase: KY5_4309c.
- L-Noradrenaline => 3,4-Dihydroxymandelaldehyde. L-Noradrenaline + H2O + Oxygen <=> 3,4-Dihydroxymandelaldehyde + Ammonia + Hydrogen peroxide (R02532, EC 1.4.3.4). Catalysed by monoamine oxidase: KY5_4309c.
- L-Normetanephrine => 3-Methoxy-4-hydroxyphenylglycolaldehyde. L-Normetanephrine + H2O + Oxygen <=> 3-Methoxy-4-hydroxyphenylglycolaldehyde + Ammonia + Hydrogen peroxide (R04893, EC 1.4.3.4). Catalysed by monoamine oxidase: KY5_4309c.
- L-Adrenaline => 3,4-Dihydroxymandelaldehyde. L-Adrenaline + H2O + Oxygen <=> 3,4-Dihydroxymandelaldehyde + Methylamine + Hydrogen peroxide (R02919, EC 1.4.3.4). Catalysed by monoamine oxidase: KY5_4309c.
- L-Metanephrine => 3-Methoxy-4-hydroxyphenylglycolaldehyde. L-Metanephrine + H2O + Oxygen <=> 3-Methoxy-4-hydroxyphenylglycolaldehyde + Hydrogen peroxide + Methylamine (R04894, EC 1.4.3.4). Catalysed by monoamine oxidase: KY5_4309c.
- 3,4-Dihydroxyphenylethyleneglycol <=> 3,4-Dihydroxymandelaldehyde. 3,4-Dihydroxyphenylethyleneglycol + NAD+ <=> 3,4-Dihydroxymandelaldehyde + NADH + H+ (R04880, EC 1.1.1.1). Catalysed by S-(hydroxymethyl)glutathione dehydrogenase / alcohol dehydrogenase: KY5_1574c, KY5_2365c; acetaldehyde dehydrogenase / alcohol dehydrogenase: KY5_1622c; alcohol dehydrogenase, propanol-preferring: KY5_0916c.

The pathway described above: Tyrosine metabolism - Streptomyces formicae
KEGG pathway sfk00350
Class: Metabolism > Amino acid metabolism
